Siroheme biosynthesis in Leptospira dzoumogneensis

Class: Porphyrin-containing compound metabolism. Proteins placed by automatic annotation (unreviewed entries).

Sub-pathway: sirohydrochlorin from precorrin-2
Step 1 of 1: precorrin-2 dehydrogenase (EC 1.3.1.76). Genes: EHR06_16630 (A0A4Z1ARV2)
  precorrin-2 + NAD(+) = sirohydrochlorin + NADH + 2 H(+) [RHEA:15613]
